Organism: Lonicera japonica
Source: MapMan bin assignment (PLAZA 5.0)

Genes assigned to this bin (2):
- Lj2A947T46
- Lj2C549T2

MapMan bin: Cell cycle organisation > cell cycle control > cyclin-dependent regulation > cyclin-dependent protein kinase complex > catalytic component CDKC
Identifier: 13.1.1.2.3
Parent bin: Cell cycle organisation > cell cycle control > cyclin-dependent regulation > cyclin-dependent protein kinase complex
